Sec pathway in Candidatus Nitricoxidivorans perseverans

Genome GCA_030246985.1 (Betaproteobacteria); 8 of 9 orthologous groups present.

- SecA, Preprotein translocase subunit SecA (COG0653): OHM77_12065 (WIM05405.1, 912 aa)
- SecB, Preprotein translocase subunit SecB (COG1952): OHM77_10875 (WIM05194.1, 152 aa)
- SecE, Preprotein translocase subunit SecE (COG0690): OHM77_11550 (WIM05308.1, 115 aa)
- SecG, Protein translocase subunit SecG (COG1314): OHM77_13370 (WIM05646.1, 118 aa)
- SecY, Preprotein translocase subunit SecY (COG0201): OHM77_11715 (WIM05339.1, 444 aa)
- Srp, Signal recognition particle GTPase Srp/Ffh (COG0541): OHM77_11090 (WIM05233.1, 454 aa)
- FtsY, Signal recognition particle GTPase FtsY (COG0552): OHM77_08570 (WIM04752.1, 299 aa)
- YidC, Membrane protein insertase Oxa1/YidC/SpoIIIJ (COG0706): OHM77_09240 (WIM04884.1, 549 aa)
Not found in this genome: Oxa1 (COG1422)
